A KEGG organism pathway
Organism: Proteiniclasticum sp. QWL-01 (Prokaryotes > Bacteria > Clostridia > Proteiniclasticum)
Genes are placed on KEGG's reference pathway by orthology. The organism may not use every step.
Only part of this genome's gene assignments is listed here.

[Reactions]
  (3S)-3-Hydroxyadipyl-CoA => 3-Oxoadipyl-CoA. (3S)-3-Hydroxyadipyl-CoA + NAD+ <=> 3-Oxoadipyl-CoA + NADH + H+ (R06941, EC 1.1.1.157). Catalysed by 3-hydroxybutyryl-CoA dehydrogenase: P6M73_04295, P6M73_04590.
  Phenylpyruvate <=> L-Phenylalanine. L-Phenylalanine + 2-Oxoglutarate <=> Phenylpyruvate + L-Glutamate (R00694, EC 2.6.1.1). Catalysed by aspartate aminotransferase: P6M73_14585; aspartate aminotransferase: P6M73_13805.

The pathway described above: Phenylalanine metabolism - Proteiniclasticum sp. QWL-01
KEGG pathway proq00360
Class: Metabolism > Amino acid metabolism
